# Phosphotransferase system (PTS) - Clostridium cf. saccharolyticum K10
KEGG pathway cso02060
Organism: Clostridium cf. saccharolyticum K10 (Prokaryotes > Bacteria > Clostridia > Lacrimispora)
Derived from the reference map by orthology, which does not show that the pathway is active here.
Class: Environmental Information Processing > Membrane transport

The phosphoenolpyruvate (PEP)-dependent phosphotransferase system (PTS) is a major mechanism used by bacteria for uptake of carbohydrates, particularly hexoses, hexitols, and disaccharides, where the source of energy is from PEP. The PTS consists of two general components, enzyme I (EI) and histidine phosphocarrier protein (HPr), and of membrane-bound sugar specific permeases (enzymes II). Each enzyme II (EII) complex consists of one or two hydrophobic integral membrane domains (domains C and D) and two hydrophilic domains (domains A and B). EII complexes may exist as distinct proteins or as a single multidomain protein. The PTS catalyzes the uptake of carbohydrates and their conversion into their respective phosphoesters during transport. There are four successive phosphoryl transfers in the PTS. Initial autophosphorylation of EI, using PEP as a substrate, is followed by transfer of the phosphoryl group from EI to HPr. EIIA catalyzes the self-phosphoryl transfer from HPr after which the phosphoryl group is transferred to histidine or cysteine residues of EIIB. The sugar is transported through the membrane-bound EIIC and is phosphorylated by the appropriate sugar-specific EIIB.

Interactions and regulation (reference wiring, genes placed by orthology):
- CLS_03320 [ptsI] activates CLS_03310 [ptsH] group (CLS_03310 [ptsH], CLS_17630 [ptsH], CLS_19150 [ptsH], CLS_22830 [ptsH], CLS_24500 [ptsH]) by phosphorylation.
- CLS_03310 [ptsH] group activates CLS_24510 [nagE], CLS_12640 [bglF], CLS_00560 [treB], the complex of CLS_37140 [celB] + CLS_37130 [celA] + CLS_37120 [celC] and CLS_32020 [ptsG] by phosphorylation.
- CLS_32020 [ptsG] is linked to D-Glucose 6-phosphate (relation type not given).
- CLS_24510 [nagE] is linked to N-Acetyl-D-glucosamine 6-phosphate (relation type not given).
- CLS_12640 [bglF] is linked to Arbutin 6-phosphate/Salicin 6-phosphate (relation type not given).
- CLS_00560 [treB] is linked to alpha,alpha'-Trehalose 6-phosphate (relation type not given).
- The complex of CLS_37140 [celB] + CLS_37130 [celA] + CLS_37120 [celC] is linked to N,N'-Diacetylchitobiose 6'-phosphate/6-Phospho-beta-D-glucosyl-(1,4)-D-glucose (relation type not given).
- N-Acetyl-D-glucosamine is linked to CLS_24510 [nagE] (relation type not given).
- D-Glucose/D-Glucoside is linked to CLS_32020 [ptsG] (relation type not given).
- Arbutin/Salicin is linked to CLS_12640 [bglF] (relation type not given).
- alpha,alpha-Trehalose is linked to CLS_00560 [treB] (relation type not given).
- Cellobiose/Chitobiose is linked to the complex of CLS_37140 [celB] + CLS_37130 [celA] + CLS_37120 [celC] (relation type not given).

Genes:
- CLS_03320: phosphoenolpyruvate--protein phosphotransferase [K08483; EC 2.7.3.9]
- CLS_03310: Phosphotransferase System HPr (HPr) Family [K02784]
- CLS_17630: PTS HPr component phosphorylation site. [K02784]
- CLS_19150: Phosphotransferase System HPr (HPr) Family [K02784]
- CLS_22830: PTS HPr component phosphorylation site. [K02784]
- CLS_24500: Phosphotransferase system, HPr-related proteins [K02784]
- CLS_32020: PTS system IIA component, Glc family (TC 4.A.1)/PTS system IIB component, Glc family (TC 4.A.1)/PTS system IIC component, Glc family (TC 4.A.1) [K20118; EC 2.7.1.199]
- CLS_24510: PTS system N-acetylglucosamine-specific IIB component, Glc family (TC 4.A.1.1.2)/PTS system N-acetylglucosamine-specific IIC component, Glc family (TC 4.A.1.1.2) [K02804; EC 2.7.1.193]
- CLS_10310: PTS system maltose-specific IIA component, Glc family (TC 4.A.1.1.11)/PTS system maltose-specific IIB component, Glc family (TC 4.A.1.1.11)/PTS system maltose-specific IIC component, Glc family (TC 4.A.1.1.11) [K20108; EC 2.7.1.208]
- CLS_12640: PTS system beta-glucoside-specific IIA component, Glc family (TC 4.A.1.2.6)/PTS system beta-glucoside-specific IIB component, Glc family (TC 4.A.1.2.6)/PTS system beta-glucoside-specific IIC component, Glc family (TC 4.A.1.2.6) [K02757; EC 2.7.1.-]
- CLS_00560: PTS system, glucose-like IIB component [K02819; EC 2.7.1.201]
- CLS_37120: Phosphotransferase system cellobiose-specific component IIA [K02759; EC 2.7.1.196, 2.7.1.205]
- CLS_37130: Phosphotransferase system cellobiose-specific component IIB [K02760; EC 2.7.1.196, 2.7.1.205]
- CLS_37140: PTS system, lactose/cellobiose family IIC component [K02761]
